Organism: Cytobacillus kochii. Proteins placed by automatic annotation (unreviewed entries).

Sub-pathway: N(2)-acetyl-L-ornithine from L-glutamate
Step 1 of 4: amino-acid N-acetyltransferase (EC 2.3.1.1); glutamate N-acetyltransferase (EC 2.3.1.35). Genes: argJ (CKF48_02225, A0A248TDN3)
  L-glutamate + acetyl-CoA = N-acetyl-L-glutamate + CoA + H(+) [RHEA:24292]
  N(2)-acetyl-L-ornithine + L-glutamate = N-acetyl-L-glutamate + L-ornithine [RHEA:15349]
Step 2 of 4: acetylglutamate kinase (EC 2.7.2.8). Genes: argB (CKF48_02220, A0A248TDG1)
  N-acetyl-L-glutamate + ATP = N-acetyl-L-glutamyl 5-phosphate + ADP [RHEA:14629]
Step 3 of 4: N-acetyl-gamma-glutamyl-phosphate reductase (EC 1.2.1.38). Genes: argC (CKF48_02230, A0A248TDL1)
  N-acetyl-L-glutamate 5-semialdehyde + phosphate + NADP(+) = N-acetyl-L-glutamyl 5-phosphate + NADPH + H(+) [RHEA:21588]
Step 4 of 4: acetylornithine transaminase (EC 2.6.1.11). Genes: argD (CKF48_02215, A0A248TDQ4)
  N(2)-acetyl-L-ornithine + 2-oxoglutarate = N-acetyl-L-glutamate 5-semialdehyde + L-glutamate [RHEA:18049]

Sub-pathway: carbamoyl phosphate from bicarbonate
Step 1 of 1: carbamoyl-phosphate synthase (glutamine-hydrolyzing) (EC 6.3.5.5). Genes: carA (CKF48_00940, A0A248TCY1), carA (CKF48_02210, A0A248TDL4)
  hydrogencarbonate + L-glutamine + 2 ATP + H2O = carbamoyl phosphate + L-glutamate + 2 ADP + phosphate + 2 H(+) [RHEA:18633]
  L-glutamine + H2O = L-glutamate + NH4(+) [RHEA:15889]
Step 1 of 1: carbamoyl-phosphate synthase (glutamine-hydrolyzing) (EC 6.3.5.5); carbamoyl-phosphate synthase (ammonia) (EC 6.3.4.16). Genes: carB (CKF48_00935, A0A248TCT4), carB (CKF48_02205, A0A248TDE4)
  hydrogencarbonate + L-glutamine + 2 ATP + H2O = carbamoyl phosphate + L-glutamate + 2 ADP + phosphate + 2 H(+) [RHEA:18633]
  hydrogencarbonate + NH4(+) + 2 ATP = carbamoyl phosphate + 2 ADP + phosphate + 2 H(+) [RHEA:18029]

Sub-pathway: L-arginine from L-ornithine and carbamoyl phosphate
Step 2 of 3: argininosuccinate synthase (EC 6.3.4.5). Genes: argG (CKF48_16355, A0A248TKG7)
  L-citrulline + L-aspartate + ATP = 2-(N(omega)-L-arginino)succinate + AMP + diphosphate + H(+) [RHEA:10932]
Step 3 of 3: argininosuccinate lyase (EC 4.3.2.1). Genes: argH (CKF48_16360, A0A248TKR3)
  2-(N(omega)-L-arginino)succinate = fumarate + L-arginine [RHEA:24020]

Not placed at a step:
Other members. Genes: argR (CKF48_18180, A0A248TLN7), CKF48_11855 (A0A248TPJ7)

Pathway: L-arginine biosynthesis (amino-acid biosynthesis) in Cytobacillus kochii.
